Pathway: Peptidoglycan biosynthesis - Hoylesella enoeca
KEGG pathway peo00550
Organism: Hoylesella enoeca (Prokaryotes > Bacteria > Bacteroidota > Hoylesella)
Genes are placed on KEGG's reference pathway by orthology. The organism may not use every step.
Class: Metabolism > Glycan biosynthesis and metabolism

Reactions
- UDP-N-acetyl-alpha-D-glucosamine => UDP-N-acetyl-3-(1-carboxyvinyl)-D-glucosamine. Phosphoenolpyruvate + UDP-N-acetyl-alpha-D-glucosamine <=> UDP-N-acetyl-3-(1-carboxyvinyl)-D-glucosamine + Orthophosphate (R00660, EC 2.5.1.7). Catalysed by UDP-N-acetylglucosamine 1-carboxyvinyltransferase: AS203_10570.
- UDP-N-acetyl-3-(1-carboxyvinyl)-D-glucosamine => UDP-N-acetylmuramate. UDP-N-acetylmuramate + NAD+ <=> UDP-N-acetyl-3-(1-carboxyvinyl)-D-glucosamine + NADH + H+ (R03191, EC 1.3.1.98). Catalysed by UDP-N-acetylmuramate dehydrogenase: AS203_02490.
- UDP-N-acetylmuramate => UDP-N-acetylmuramoyl-L-alanine. ATP + UDP-N-acetylmuramate + L-Alanine <=> ADP + Orthophosphate + UDP-N-acetylmuramoyl-L-alanine (R03193, EC 6.3.2.8). Catalysed by UDP-N-acetylmuramate--alanine ligase: AS203_00495.
- UDP-N-acetylmuramoyl-L-alanine => UDP-N-acetylmuramoyl-L-alanyl-D-glutamate. ATP + UDP-N-acetylmuramoyl-L-alanine + D-Glutamate <=> ADP + Orthophosphate + UDP-N-acetylmuramoyl-L-alanyl-D-glutamate (R02783, EC 6.3.2.9). Catalysed by UDP-N-acetylmuramoylalanine--D-glutamate ligase: AS203_00450.
- UDP-N-acetylmuramoyl-L-alanyl-gamma-D-glutamyl-L-lysine + D-Alanyl-D-alanine => UDPMurNAc(oyl-L-Ala-D-gamma-Glu-L-Lys-D-Ala-D-Ala). ATP + UDP-N-acetylmuramoyl-L-alanyl-gamma-D-glutamyl-L-lysine + D-Alanyl-D-alanine <=> ADP + Orthophosphate + UDPMurNAc(oyl-L-Ala-D-gamma-Glu-L-Lys-D-Ala-D-Ala) (R04573, EC 6.3.2.10). Catalysed by Alr-MurF fusion protein: AS203_09815; UDP-N-acetylmuramoyl-tripeptide--D-alanyl-D-alanine ligase: AS203_10030.
- UDPMurNAc(oyl-L-Ala-D-gamma-Glu-L-Lys-D-Ala-D-Ala) + di-trans,poly-cis-Undecaprenyl phosphate => MurAc(oyl-L-Ala-D-gamma-Glu-L-Lys-D-Ala-D-Ala)-diphospho-undecaprenol. UDPMurNAc(oyl-L-Ala-D-gamma-Glu-L-Lys-D-Ala-D-Ala) + di-trans,poly-cis-Undecaprenyl phosphate <=> UMP + MurAc(oyl-L-Ala-D-gamma-Glu-L-Lys-D-Ala-D-Ala)-diphospho-undecaprenol (R05629, EC 2.7.8.13). Catalysed by phospho-N-acetylmuramoyl-pentapeptide-transferase: AS203_00445.
- MurAc(oyl-L-Ala-D-gamma-Glu-L-Lys-D-Ala-D-Ala)-diphospho-undecaprenol => Undecaprenyl-diphospho-N-acetylmuramoyl-(N-acetylglucosamine)-L-alanyl-gamma-D-glutamyl-L-lysyl-D-alanyl-D-alanine. MurAc(oyl-L-Ala-D-gamma-Glu-L-Lys-D-Ala-D-Ala)-diphospho-undecaprenol + UDP-N-acetyl-alpha-D-glucosamine <=> Undecaprenyl-diphospho-N-acetylmuramoyl-(N-acetylglucosamine)-L-alanyl-gamma-D-glutamyl-L-lysyl-D-alanyl-D-alanine + UDP (R05662, EC 2.4.1.227). Catalysed by UDP-N-acetylglucosamine--N-acetylmuramyl-(pentapeptide) pyrophosphoryl-undecaprenol N-acetylglucosamine transferase: AS203_00500.
- UDP-N-acetylmuramoyl-L-alanyl-D-glutamate => UDP-N-acetylmuramoyl-L-alanyl-gamma-D-glutamyl-meso-2,6-diaminopimelate. ATP + UDP-N-acetylmuramoyl-L-alanyl-D-glutamate + meso-2,6-Diaminoheptanedioate <=> ADP + Orthophosphate + UDP-N-acetylmuramoyl-L-alanyl-gamma-D-glutamyl-meso-2,6-diaminopimelate (R02788, EC 6.3.2.13). Catalysed by UDP-N-acetylmuramoyl-L-alanyl-D-glutamate--2,6-diaminopimelate ligase: AS203_00440.
- UDP-N-acetylmuramoyl-L-alanyl-gamma-D-glutamyl-meso-2,6-diaminopimelate + D-Alanyl-D-alanine => UDP-N-acetylmuramoyl-L-alanyl-D-glutamyl-6-carboxy-L-lysyl-D-alanyl-D-alanine. ATP + UDP-N-acetylmuramoyl-L-alanyl-gamma-D-glutamyl-meso-2,6-diaminopimelate + D-Alanyl-D-alanine <=> ADP + Orthophosphate + UDP-N-acetylmuramoyl-L-alanyl-D-glutamyl-6-carboxy-L-lysyl-D-alanyl-D-alanine (R04617, EC 6.3.2.10). Catalysed by Alr-MurF fusion protein: AS203_09815; UDP-N-acetylmuramoyl-tripeptide--D-alanyl-D-alanine ligase: AS203_10030.
- UDP-N-acetylmuramoyl-L-alanyl-D-glutamyl-6-carboxy-L-lysyl-D-alanyl-D-alanine + di-trans,poly-cis-Undecaprenyl phosphate => Undecaprenyl-diphospho-N-acetylmuramoyl-L-alanyl-D-glutamyl-meso-2,6-diaminopimeloyl-D-alanyl-D-alanine. UDP-N-acetylmuramoyl-L-alanyl-D-glutamyl-6-carboxy-L-lysyl-D-alanyl-D-alanine + di-trans,poly-cis-Undecaprenyl phosphate <=> UMP + Undecaprenyl-diphospho-N-acetylmuramoyl-L-alanyl-D-glutamyl-meso-2,6-diaminopimeloyl-D-alanyl-D-alanine (R05630, EC 2.7.8.13). Catalysed by phospho-N-acetylmuramoyl-pentapeptide-transferase: AS203_00445.
- Undecaprenyl-diphospho-N-acetylmuramoyl-L-alanyl-D-glutamyl-meso-2,6-diaminopimeloyl-D-alanyl-D-alanine => Undecaprenyl-diphospho-N-acetylmuramoyl-(N-acetylglucosamine)-L-alanyl-D-glutamyl-meso-2,6-diaminopimeloyl-D-alanyl-D-alanine. Undecaprenyl-diphospho-N-acetylmuramoyl-L-alanyl-D-glutamyl-meso-2,6-diaminopimeloyl-D-alanyl-D-alanine + UDP-N-acetyl-alpha-D-glucosamine <=> Undecaprenyl-diphospho-N-acetylmuramoyl-(N-acetylglucosamine)-L-alanyl-D-glutamyl-meso-2,6-diaminopimeloyl-D-alanyl-D-alanine + UDP (R05032, EC 2.4.1.227). Catalysed by UDP-N-acetylglucosamine--N-acetylmuramyl-(pentapeptide) pyrophosphoryl-undecaprenol N-acetylglucosamine transferase: AS203_00500.
- UDP-N-acetyl-3-(1-carboxyvinyl)-D-glucosamine => UDP-N-acetylmuramate. UDP-N-acetylmuramate + NADP+ <=> UDP-N-acetyl-3-(1-carboxyvinyl)-D-glucosamine + NADPH + H+ (R03192, EC 1.3.1.98). Catalysed by UDP-N-acetylmuramate dehydrogenase: AS203_02490.
- D-Alanine <=> D-Alanyl-D-alanine. ATP + 2 D-Alanine <=> ADP + Orthophosphate + D-Alanyl-D-alanine (R01150, EC 6.3.2.4). Catalysed by D-alanine-D-alanine ligase: AS203_00410.
- trans,trans-Farnesyl diphosphate => di-trans,poly-cis-Undecaprenyl diphosphate. trans,trans-Farnesyl diphosphate + 8 Isopentenyl diphosphate <=> di-trans,poly-cis-Undecaprenyl diphosphate + 8 Diphosphate (R06447, EC 2.5.1.31). Catalysed by undecaprenyl diphosphate synthase: AS203_00280.
- di-trans,poly-cis-Undecaprenyl diphosphate => di-trans,poly-cis-Undecaprenyl phosphate. di-trans,poly-cis-Undecaprenyl diphosphate + H2O <=> di-trans,poly-cis-Undecaprenyl phosphate + Orthophosphate (R05627, EC 3.6.1.27). Catalysed by undecaprenyl-diphosphatase: AS203_09285; undecaprenyl-diphosphatase: AS203_07885.

Other genes on the map
- AS203_02770: monofunctional biosynthetic peptidoglycan transglycosylase [K03814; EC 2.4.99.28]
- AS203_05195: transglycosylase [K05366; EC 2.4.99.28, 3.4.16.4]
- AS203_06795: penicillin-binding protein [K05366; EC 2.4.99.28, 3.4.16.4]
- AS203_01655: penicillin-binding protein [K05515; EC 3.4.16.4]
- AS203_00435: penicillin-binding protein [K03587; EC 3.4.16.4]
- AS203_09410: D-alanyl-D-alanine carboxypeptidase [K07259; EC 3.4.16.4, 3.4.21.-]
